Pathway: Caprolactam degradation - Ornithinimicrobium ciconiae
KEGG pathway orz00930
Organism: Ornithinimicrobium ciconiae (Prokaryotes > Bacteria > Actinomycetota > Ornithinimicrobium)
Projected from a reference pathway through KEGG orthologs, so not all of it need apply to this organism.
Class: Metabolism > Xenobiotics biodegradation and metabolism

Reactions
* epsilon-Caprolactone => 6-Hydroxyhexanoic acid. epsilon-Caprolactone + H2O <=> 6-Hydroxyhexanoic acid (R03751, EC 3.1.1.83). Catalysed by epsilon-lactone hydrolase: FNH13_03210.
* 5-Carboxy-2-pentenoyl-CoA => (3S)-3-Hydroxyadipyl-CoA. 5-Carboxy-2-pentenoyl-CoA + H2O <=> (3S)-3-Hydroxyadipyl-CoA (R06942, EC 4.2.1.17). Catalysed by enoyl-CoA hydratase: FNH13_15935.
